beta-Lactam resistance - Leadbettera azotonutricia
KEGG pathway taz01501
Organism: Leadbettera azotonutricia (Prokaryotes > Bacteria > Spirochaetota > Leadbettera)
Derived from the reference map by orthology, which does not show that the pathway is active here.
Class: Human Diseases > Drug resistance: antimicrobial

The beta-lactam antibiotics are the most widely used group of antibiotics, which exert their effect by interfering with the structural crosslinking of peptidoglycans in bacterial cell walls. Over the past decades, a rapid increase in the number of beta-lactam-resistant clinical isolates is observed. Bacterial resistance to beta-lactam antibiotics can be achieved by any of the following strategies: producing inactivating enzymes called beta-lactamases, altering the beta-lactam targets of penicillin-binding proteins (PBPs), reducing transport of beta-lactams into the periplasmic space via changes in porins, and using the mechanisms for exclusion of beta-lactams by way of efflux pumps. Resistance may result from intrinsic properties of organisms, through gene mutations, and through plasmid- and transposon-specified genes.

## Interactions and regulation (reference wiring, genes placed by orthology)
* beta-Lactam antibiotics inhibits TREAZ_1094 [mrcA], mrdA, TREAZ_3614 [ftsI] and the complex of TREAZ_1800 [acrB] + TREAZ_1801 [acrA]/TREAZ_3122 [acrA] + TREAZ_1240 [tolC]/TREAZ_1802 [tolC]/TREAZ_3121 [tolC].
* beta-Lactam antibiotics indirectly activates TREAZ_3563 [oppA] group (TREAZ_3563 [oppA], TREAZ_3562 [oppB], TREAZ_3561 [oppC], TREAZ_3560 [oppD], TREAZ_3559 [oppF]).
* TREAZ_3563 [oppA] group indirectly activates TREAZ_1113 [nagZ]/TREAZ_2379 [nagZ].

## Genes
* TREAZ_1113: glycoside hydrolase family 3 domain protein [K01207; EC 3.2.1.52]
* TREAZ_2379: glycosyl hydrolase, family 3 [K01207; EC 3.2.1.52]
* TREAZ_3563: oligopeptide ABC transporter, periplasmic oligopeptide-binding protein [K15580]
* TREAZ_3562: oligopeptide transport system permease protein OppB [K15581]
* TREAZ_3561: dipeptide transport system permease protein DppC [K15582]
* TREAZ_3560: oligopeptide transport ATP-binding protein OppD [K15583]
* TREAZ_3559: oligopeptide transport ATP-binding protein AppF [K10823]
* TREAZ_1801: membrane fusion protein [K03585]
* TREAZ_3122: membrane fusion protein [K03585]
* TREAZ_1800: acriflavine resistance protein [K18138]
* TREAZ_1240: outer membrane efflux protein [K12340]
* TREAZ_1802: outer membrane efflux protein [K12340]
* TREAZ_3121: outer membrane efflux protein [K12340]
* TREAZ_1094: penicillin-binding protein [K05366; EC 2.4.99.28, 3.4.16.4]
* mrdA (TREAZ_0492): penicillin-binding protein 2 [K05515; EC 3.4.16.4]
* TREAZ_3614: penicillin-binding protein [K03587; EC 3.4.16.4]
